Organism: Manihot esculenta
Source: MapMan bin assignment (MapMan store resource 540)

Genes assigned to this bin (2):
- LOC110607553 (methionine gamma-lyase)
- manes.s105100

MapMan bin: Amino acid metabolism > amino acid degradation > methionine > methionine gamma-lyase
Identifier: 4.6.9.1
Parent bin: Amino acid metabolism > amino acid degradation > methionine
